Fatty acid biosynthesis in Streptomyces coelicolor A3(2)

Class: Lipid metabolism. Proteins placed by automatic annotation (unreviewed entries).

Member: 3-oxoacyl-[acyl-carrier-protein] reductase (EC 1.1.1.100). Genes: fabG (SCO1815, Q9S274)
  a (3R)-hydroxyacyl-[ACP] + NADP(+) = a 3-oxoacyl-[ACP] + NADPH + H(+) [RHEA:17397]
Member: beta-ketoacyl-[acyl-carrier-protein] synthase I (EC 2.3.1.41); beta-ketoacyl-[acyl-carrier-protein] synthase II (EC 2.3.1.179). Genes: redR (SCO5886, O54149), fabF (SCO2390, Q9RDP7)
  a fatty acyl-[ACP] + malonyl-[ACP] + H(+) = a 3-oxoacyl-[ACP] + holo-[ACP] + CO2 [RHEA:22836]
  (9Z)-hexadecenoyl-[ACP] + malonyl-[ACP] + H(+) = 3-oxo-(11Z)-octadecenoyl-[ACP] + holo-[ACP] + CO2 [RHEA:55040]
Other members. Genes: acpP (SCO2389, Q7AKN8), SCO0127 (Q9S1Z9)
